Lanosterol biosynthesis in Hyphopichia burtonii NRRL Y-1933

Class: Terpene metabolism. Proteins placed by automatic annotation (unreviewed entries).

Sub-pathway: lanosterol from farnesyl diphosphate
Step 1 of 3: squalene synthase (EC 2.5.1.21). Genes: HYPBUDRAFT_242011 (A0A1E4RGV3)
  2 (2E,6E)-farnesyl diphosphate + NADPH + H(+) = squalene + 2 diphosphate + NADP(+) [RHEA:32295]
  2 (2E,6E)-farnesyl diphosphate + NADH + H(+) = squalene + 2 diphosphate + NAD(+) [RHEA:32299]
Step 2 of 3: squalene monooxygenase (EC 1.14.14.17). Genes: HYPBUDRAFT_149391 (A0A1E4RGZ2)
  squalene + reduced [NADPH--hemoprotein reductase] + O2 = (S)-2,3-epoxysqualene + oxidized [NADPH--hemoprotein reductase] + H2O + H(+) [RHEA:25282]
